# Arginine and proline metabolism - Pannonibacter phragmitetus
KEGG pathway pphr00330
Organism: Pannonibacter phragmitetus (Prokaryotes > Bacteria > Alphaproteobacteria > Pannonibacter)
Genes are placed on KEGG's reference pathway by orthology. The organism may not use every step.
Class: Metabolism > Amino acid metabolism

Proline biosynthesis, glutamate => proline (module M00015, complete in this genome)
1. L-Glutamate => L-Glutamyl 5-phosphate. ATP + L-Glutamate <=> ADP + L-Glutamyl 5-phosphate (R00239, EC 2.7.2.11). Catalysed by glutamate 5-kinase: APZ00_05810.
2. L-Glutamyl 5-phosphate => L-Glutamate 5-semialdehyde. L-Glutamate 5-semialdehyde + Orthophosphate + NADP+ <=> L-Glutamyl 5-phosphate + NADPH + H+ (R03313, EC 1.2.1.41). Catalysed by glutamate-5-semialdehyde dehydrogenase: proA (APZ00_05805).
3. L-Glutamate 5-semialdehyde <=> (S)-1-Pyrroline-5-carboxylate. L-Glutamate 5-semialdehyde <=> (S)-1-Pyrroline-5-carboxylate + H2O (R03314). Non-enzymatic.
4. (S)-1-Pyrroline-5-carboxylate <=> L-Proline. L-Proline + NADP+ <=> (S)-1-Pyrroline-5-carboxylate + NADPH + H+ (R01251, EC 1.5.1.2). Catalysed by pyrroline-5-carboxylate reductase: APZ00_13520.

Polyamine biosynthesis, arginine => ornithine => putrescine (module M00134, complete in this genome)
1. L-Arginine => L-Ornithine. L-Arginine + H2O <=> L-Ornithine + Urea (R00551, EC 3.5.3.1). Catalysed by arginase: APZ00_22325.
2. L-Ornithine => Putrescine. L-Ornithine <=> Putrescine + CO2 (R00670, EC 4.1.1.17). Catalysed by ornithine decarboxylase: APZ00_23885.

Further reactions
Agmatine => Putrescine. Agmatine + H2O <=> Putrescine + Urea (R01157, EC 3.5.3.11). Catalysed by agmatinase: APZ00_16400.
N4-Acetylaminobutanal => 4-Acetamidobutanoate. N4-Acetylaminobutanal + NAD+ + H2O <=> 4-Acetamidobutanoate + NADH + H+ (R05050, EC 1.2.1.3). Catalysed by aldehyde dehydrogenase (NAD+): APZ00_02060, APZ00_23545.
gamma-L-Glutamylputrescine => gamma-Glutamyl-gamma-aminobutyraldehyde. gamma-L-Glutamylputrescine + H2O + Oxygen <=> gamma-Glutamyl-gamma-aminobutyraldehyde + Ammonia + Hydrogen peroxide (R07415, EC 1.4.3.-). Catalysed by gamma-glutamylputrescine oxidase: APZ00_14115.
(S)-1-Pyrroline-5-carboxylate <=> L-Proline. L-Proline + NAD+ <=> (S)-1-Pyrroline-5-carboxylate + NADH + H+ (R01248, EC 1.5.1.2). Catalysed by pyrroline-5-carboxylate reductase: APZ00_13520.
4-Guanidinobutanamide => 4-Guanidinobutanoate. 4-Guanidinobutanamide + H2O <=> 4-Guanidinobutanoate + Ammonia (R03180, EC 3.5.1.4). Catalysed by amidase: APZ00_18280, APZ00_19370, APZ00_19520.
4-Aminobutyraldehyde => 4-Aminobutanoate. 4-Aminobutyraldehyde + NADP+ + H2O <=> 4-Aminobutanoate + NADPH + H+ (R01986, EC 1.2.1.3). Catalysed by aldehyde dehydrogenase (NAD+): APZ00_02060, APZ00_23545.
4-Aminobutyraldehyde => 4-Aminobutanoate. 4-Aminobutyraldehyde + NAD+ + H2O <=> 4-Aminobutanoate + NADH + H+ (R02549, EC 1.2.1.3). Catalysed by aldehyde dehydrogenase (NAD+): APZ00_02060, APZ00_23545.
Putrescine => 4-Aminobutyraldehyde. Putrescine + Pyruvate <=> 4-Aminobutyraldehyde + L-Alanine (R08714, EC 2.6.1.113). Catalysed by putrescine---pyruvate transaminase: APZ00_01780, APZ00_12440.
Carboxyspermidine => Spermidine. Carboxyspermidine <=> Spermidine + CO2 (R09081, EC 4.1.1.96). Catalysed by carboxynorspermidine decarboxylase: APZ00_18870.
Creatine => Urea + Sarcosine. Creatine + H2O <=> Sarcosine + Urea (R01566, EC 3.5.3.3). Catalysed by creatinase: APZ00_19930.
Creatinine <=> Creatine. Creatinine + H2O <=> Creatine (R01884, EC 3.5.2.10). Catalysed by creatinine amidohydrolase: APZ00_08935.
Creatinine => N-Methylhydantoin. Creatinine + H2O <=> N-Methylhydantoin + Ammonia (R02922, EC 3.5.4.21). Catalysed by cytosine/creatinine deaminase: APZ00_08980, APZ00_12535.
L-1-Pyrroline-3-hydroxy-5-carboxylate => Hydroxyproline. Hydroxyproline + NAD+ <=> L-1-Pyrroline-3-hydroxy-5-carboxylate + NADH + H+ (R03291, EC 1.5.1.2). Catalysed by pyrroline-5-carboxylate reductase: APZ00_13520.
L-1-Pyrroline-3-hydroxy-5-carboxylate => Hydroxyproline. Hydroxyproline + NADP+ <=> L-1-Pyrroline-3-hydroxy-5-carboxylate + NADPH + H+ (R03293, EC 1.5.1.2). Catalysed by pyrroline-5-carboxylate reductase: APZ00_13520.
L-erythro-4-Hydroxyglutamate => (4R)-4-Hydroxy-2-oxoglutarate. L-erythro-4-Hydroxyglutamate + 2-Oxoglutarate <=> (4R)-4-Hydroxy-2-oxoglutarate + L-Glutamate (R05052, EC 2.6.1.1). Catalysed by aspartate aminotransferase: APZ00_13740.
L-erythro-4-Hydroxyglutamate => (4R)-4-Hydroxy-2-oxoglutarate. D-Aspartate + (4R)-4-Hydroxy-2-oxoglutarate <=> Oxaloacetate + L-erythro-4-Hydroxyglutamate (R05053, EC 2.6.1.21). Catalysed by D-alanine transaminase: APZ00_18170.
L-Ornithine <=> L-Proline. L-Ornithine <=> L-Proline + Ammonia (R00671, EC 4.3.1.12). Catalysed by ornithine cyclodeaminase: APZ00_22330.
Peptide => L-Proline. Peptide + H2O <=> L-Proline + Peptide (R00135, EC 3.4.11.5). Catalysed by proline iminopeptidase: APZ00_22530, APZ00_24550.
Carboxynorspermidine => Norspermidine. Carboxynorspermidine <=> Norspermidine + CO2 (R09082, EC 4.1.1.96). Catalysed by carboxynorspermidine decarboxylase: APZ00_18870.

Modules complete in this genome
Polyamine biosynthesis, arginine => ornithine => putrescine (M00134)
Proline biosynthesis, glutamate => proline (M00015)
